A KEGG organism pathway
Organism: Chryseobacterium scophthalmum (Prokaryotes > Bacteria > Bacteroidota > Chryseobacterium)
Derived from the reference map by orthology, which does not show that the pathway is active here.
Only part of this genome's gene assignments is listed here.

## Reactions
* L-Selenocysteine => L-Alanine + Hydrogen selenide. L-Selenocysteine + Reduced acceptor <=> Hydrogen selenide + L-Alanine + Acceptor (R03599, EC 4.4.1.16). Catalysed by cysteine desulfurase / selenocysteine lyase: ACLB9Y_06825, ACLB9Y_17285.
* Selenate => Adenylyl selenate. ATP + Selenate <=> Diphosphate + Adenylyl selenate (R04929, EC 2.7.7.4). Catalysed by sulfate adenylyltransferase subunit 1: ACLB9Y_10725; sulfate adenylyltransferase subunit 2: cysD (ACLB9Y_10730).
* Se-Methyl-L-selenocysteine => Methaneselenol. Se-Methyl-L-selenocysteine + H2O <=> Pyruvate + Ammonia + Methaneselenol (R09366, EC 4.4.1.1). Catalysed by cystathionine gamma-lyase: ACLB9Y_04155.
* Selenohomocysteine => L-Selenomethionine. Selenohomocysteine + 5-Methyltetrahydropteroyltri-L-glutamate <=> L-Selenomethionine + Tetrahydropteroyltri-L-glutamate (R09365, EC 2.1.1.13, 2.1.1.14). Catalysed by 5-methyltetrahydrofolate--homocysteine methyltransferase: metH (ACLB9Y_15605), ACLB9Y_15615; 5-methyltetrahydropteroyltriglutamate--homocysteine methyltransferase: metE (ACLB9Y_06065).
* L-Selenomethionine => Methaneselenol. L-Selenomethionine + H2O <=> Methaneselenol + Ammonia + 2-Oxobutanoate (R04770, EC 4.4.1.1, 4.4.1.11). Catalysed by cystathionine gamma-lyase: ACLB9Y_04155; methionine-gamma-lyase: ACLB9Y_11110.
* L-Selenomethionine => Selenomethionyl-tRNA(Met). ATP + L-Selenomethionine + tRNA(Met) <=> AMP + Diphosphate + Selenomethionyl-tRNA(Met) (R04773, EC 6.1.1.10). Catalysed by methionyl-tRNA synthetase: metG (ACLB9Y_09390).
* Selenite => Hydrogen selenide. Hydrogen selenide + 3 NADP+ + 3 H2O <=> Selenite + 3 NADPH + 5 H+ (R03596, EC 1.8.1.9). Catalysed by thioredoxin reductase (NADPH): ACLB9Y_02510, trxB (ACLB9Y_08845).
* Methylselenic acid => Methaneselenol. 2 NADPH + 2 H+ + Methylselenic acid <=> 2 NADP+ + 2 H2O + Methaneselenol (R09372, EC 1.8.1.9). Catalysed by thioredoxin reductase (NADPH): ACLB9Y_02510, trxB.

Name of this pathway: Selenocompound metabolism - Chryseobacterium scophthalmum
KEGG pathway csco00450
Class: Metabolism > Metabolism of other amino acids
